# Adgb
Organism: Rattus norvegicus (translated from human by orthology)
Evidence: text mining, prediction, high-throughput screens or automatic expansion of pathway diagrams; not curated as such by hand
Identifier: F1LYE2

Text-mined or predicted regulation:
- Transcription factors without a cited paper, each regulates transcription of Adgb: A0A8I5ZMQ8, Egr1, Ets1, Fos, Foxa1, Gata2, Gata3, Hnf4a, Runx1, Tal1, Tfap2c, Tp53 [PAZAR, DoRothEA confidence D]; Nfe2l1 [ReMap, DoRothEA confidence D]